Beta-ketoadipate pathway in Malikia granosa

Class: Aromatic compound metabolism. Proteins placed by automatic annotation (unreviewed entries).

Sub-pathway: 5-oxo-4,5-dihydro-2-furylacetate from catechol
Step 3 of 3: muconolactone Delta-isomerase (EC 5.3.3.4). Genes: catC (C6P64_12895, A0A2S9K2W5)
  (S)-muconolactone = (4,5-dihydro-5-oxofuran-2-yl)-acetate [RHEA:12348]
